Photobacterium_phosphoreum_A38_bc82_testmultiplegenomes (TheMEMOLab/SalmonMicrobialGenomeAtlas_SMGA): Vitamin B12 metabolism
Organism: Photobacterium phosphoreum
17 reactions and 13 genes.

- ATP + Cobinamide + H+ <-> Adenosyl cobinamide + triphosphate(5-) in the cytosol. Cobinamide adenyltransferase (EC 2.5.1.17), encoded by Photobacterium_phosphoreum_A38_bc82__testmultiplegenomes.RAST.CDS.2421 or Photobacterium_phosphoreum_A38_bc82__testmultiplegenomes.RAST.CDS.167.
- Adenosyl cobinamide + ATP -> Adenosyl cobinamide phosphate + ADP + H+ in the cytosol. Adenosyl cobinamide kinase (EC 2.7.1.156), encoded by Photobacterium_phosphoreum_A38_bc82__testmultiplegenomes.RAST.CDS.1158.
- Adenosyl cobinamide phosphate + GTP + H+ -> Adenosine-GDP-cobinamide + Diphosphate in the cytosol. Adenosyl cobinamide phosphate guanyltransferase (EC 2.7.7.62), no gene assigned.
- Adenosine-GDP-cobinamide + N1-(alpha-D-ribosyl)-5,6-dimethylbenzimidazole -> Adenosylcobalamin + GMP + H+ in the cytosol. Adenosylcobalamin 5-phosphate synthase (EC 2.7.8.26), no gene assigned.
- ATP + Cob(I)alamin + H+ <-> Adenosylcobalamin + triphosphate(5-) in the cytosol. cob(I)alamin adenosyltransferase (EC 2.5.1.17), encoded by Photobacterium_phosphoreum_A38_bc82__testmultiplegenomes.RAST.CDS.2421 or Photobacterium_phosphoreum_A38_bc82__testmultiplegenomes.RAST.CDS.167.
- Adenosyl cobinamide + GTP -> Adenosyl cobinamide phosphate + GDP + H+ in the cytosol. Adenosyl cobinamide kinase (GTP), encoded by Photobacterium_phosphoreum_A38_bc82__testmultiplegenomes.RAST.CDS.1158.
- 2 S-Adenosyl-L-methionine + Coproporphyrinogen III -> 2 CO2 + 2 5-Deoxyadenosine + 2 L-methionine + Protoporphyrinogen IX in the cytosol. Oxygen Independent coproporphyrinogen-III oxidase (EC 1.3.98.3, 1.3.99.22), encoded by Photobacterium_phosphoreum_A38_bc82__testmultiplegenomes.RAST.CDS.2292.
- 3 Fumarate + Protoporphyrinogen IX -> Protoporphyrin + 3 Succinate in the cytosol. protoporphyrinogen oxidase (anaerobic) (EC 1.3.3.4), encoded by Photobacterium_phosphoreum_A38_bc82__testmultiplegenomes.RAST.CDS.2454.
- ATP + Cob(I)yrinate a,c diamide + H+ -> Adenosyl cobyrinate diamide + triphosphate(5-) in the cytosol. cob(I)yrinic acid a,c-diamide adenosyltransferase (EC 2.5.1.17), encoded by Photobacterium_phosphoreum_A38_bc82__testmultiplegenomes.RAST.CDS.2421 or Photobacterium_phosphoreum_A38_bc82__testmultiplegenomes.RAST.CDS.167.
- Adenosyl cobyrinate diamide + 4 ATP + 4 L-glutamine + 4 H2O -> adenosyl-cobyric acid + 4 ADP + 4 L-glutamate + 4 H+ + 4 phosphate in the cytosol. adenosylcobyric acid synthase (glutamine-hydrolysing) (EC 6.3.5.10), encoded by Photobacterium_phosphoreum_A38_bc82__testmultiplegenomes.RAST.CDS.4486 or Photobacterium_phosphoreum_A38_bc82__testmultiplegenomes.RAST.CDS.4485.
- adenosyl-cobyric acid + 1-Aminopropan-2-ol + ATP -> Adenosyl cobinamide + ADP + H+ + phosphate in the cytosol. adenosylcobinamide-phosphate synthase (EC 6.3.1.10), encoded by Photobacterium_phosphoreum_A38_bc82__testmultiplegenomes.RAST.CDS.1943 or Photobacterium_phosphoreum_A38_bc82__testmultiplegenomes.RAST.CDS.1944.
- adenosyl-cobyric acid + D-1-Aminopropan-2-ol O-phosphate + ATP -> Adenosyl cobinamide phosphate + ADP + H+ + phosphate in the cytosol. adenosylcobinamide-phosphate synthase (EC 6.3.1.10), encoded by Photobacterium_phosphoreum_A38_bc82__testmultiplegenomes.RAST.CDS.1943 or Photobacterium_phosphoreum_A38_bc82__testmultiplegenomes.RAST.CDS.1944.
- N1-(5-Phospho-alpha-D-ribosyl)-5,6-dimethylbenzimidazole + H2O -> phosphate + N1-(alpha-D-ribosyl)-5,6-dimethylbenzimidazole in the cytosol. alpha-ribazole 5-phosphate phosphatase (EC 3.1.3.73), no gene assigned.
- S-Adenosyl-L-methionine + Uroporphyrinogen III <-> S-Adenosyl-L-homocysteine + H+ + Precorrin 1 in the cytosol. S adenosyl L methionine uroporphyrinogen III C methyltransferase, encoded by Photobacterium_phosphoreum_A38_bc82__testmultiplegenomes.RAST.CDS.1451 or Photobacterium_phosphoreum_A38_bc82__testmultiplegenomes.RAST.CDS.2115 or Photobacterium_phosphoreum_A38_bc82__testmultiplegenomes.RAST.CDS.381.
- S-Adenosyl-L-methionine + Precorrin 1 <-> S-Adenosyl-L-homocysteine + dihydrosirohydrochlorin in the cytosol. S adenosyl L methionine precorrin 1 C methyltransferase, encoded by Photobacterium_phosphoreum_A38_bc82__testmultiplegenomes.RAST.CDS.381 or Photobacterium_phosphoreum_A38_bc82__testmultiplegenomes.RAST.CDS.1451 or Photobacterium_phosphoreum_A38_bc82__testmultiplegenomes.RAST.CDS.2115.
- dihydrosirohydrochlorin + NAD+ -> H+ + NADH + sirohydrochlorin in the cytosol. sirohydrochlorin dehydrogenase (NAD) (EC 1.3.1.76), encoded by Photobacterium_phosphoreum_A38_bc82__testmultiplegenomes.RAST.CDS.2115 or Photobacterium_phosphoreum_A38_bc82__testmultiplegenomes.RAST.CDS.4308.
- Fe2+ + sirohydrochlorin -> 3 H+ + Siroheme in the cytosol. sirohydrochlorin ferrochelatase (EC 4.99.1.4), encoded by Photobacterium_phosphoreum_A38_bc82__testmultiplegenomes.RAST.CDS.2115 or Photobacterium_phosphoreum_A38_bc82__testmultiplegenomes.RAST.CDS.4308.

Genes: Photobacterium_phosphoreum_A38_bc82__testmultiplegenomes.RAST.CDS.1943, Photobacterium_phosphoreum_A38_bc82__testmultiplegenomes.RAST.CDS.1944, Photobacterium_phosphoreum_A38_bc82__testmultiplegenomes.RAST.CDS.4486, Photobacterium_phosphoreum_A38_bc82__testmultiplegenomes.RAST.CDS.4485, Photobacterium_phosphoreum_A38_bc82__testmultiplegenomes.RAST.CDS.1158, Photobacterium_phosphoreum_A38_bc82__testmultiplegenomes.RAST.CDS.2421, Photobacterium_phosphoreum_A38_bc82__testmultiplegenomes.RAST.CDS.167, Photobacterium_phosphoreum_A38_bc82__testmultiplegenomes.RAST.CDS.2292, Photobacterium_phosphoreum_A38_bc82__testmultiplegenomes.RAST.CDS.381, Photobacterium_phosphoreum_A38_bc82__testmultiplegenomes.RAST.CDS.1451, Photobacterium_phosphoreum_A38_bc82__testmultiplegenomes.RAST.CDS.2115, Photobacterium_phosphoreum_A38_bc82__testmultiplegenomes.RAST.CDS.2454, Photobacterium_phosphoreum_A38_bc82__testmultiplegenomes.RAST.CDS.4308